Organism: Cryobacterium cryoconiti. Proteins placed by automatic annotation (unreviewed entries).

Sub-pathway: CoA from (R)-pantothenate
Step 1 of 5: pantothenate kinase (EC 2.7.1.33). Genes: coaA (E3T49_08100, A0A4Y8JX34)
  (R)-pantothenate + ATP = (R)-4'-phosphopantothenate + ADP + H(+) [RHEA:16373]
Step 3 of 5: phosphopantothenoylcysteine decarboxylase (EC 4.1.1.36); phosphopantothenate--cysteine ligase (CTP) (EC 6.3.2.5). Genes: coaBC (E3T49_03790, A0A4Y8K0G4)
  N-[(R)-4-phosphopantothenoyl]-L-cysteine + H(+) = (R)-4'-phosphopantetheine + CO2 [RHEA:16793]
  (R)-4'-phosphopantothenate + L-cysteine + CTP = N-[(R)-4-phosphopantothenoyl]-L-cysteine + CMP + diphosphate + H(+) [RHEA:19397]
Step 4 of 5: pantetheine-phosphate adenylyltransferase (EC 2.7.7.3). Genes: coaD (E3T49_08585, A0A4Y8JVC0)
  (R)-4'-phosphopantetheine + ATP + H(+) = 3'-dephospho-CoA + diphosphate [RHEA:19801]
Step 5 of 5: dephospho-CoA kinase (EC 2.7.1.24). Genes: coaE (E3T49_03640, A0A4Y8K2P9)
  3'-dephospho-CoA + ATP = ADP + CoA + H(+) [RHEA:18245]

Pathway: coenzyme A biosynthesis (cofactor biosynthesis) in Cryobacterium cryoconiti.
